Organism: Sapayoa aenigma. Proteins placed by automatic annotation (unreviewed entries).

Other members. Genes: Nae1 (SAPAEN_R10786, A0A7K7SRA4), Uba3 (SAPAEN_R02328, A0A7K7T5U2)

Pathway: protein neddylation (protein modification) in Sapayoa aenigma.
